Pathway: Pyrimidine metabolism - Burkholderia cepacia DDS 7H-2
KEGG pathway bced00240
Organism: Burkholderia cepacia DDS 7H-2 (Prokaryotes > Bacteria > Betaproteobacteria > Burkholderia)
Projected from a reference pathway through KEGG orthologs, so not all of it need apply to this organism.
Class: Metabolism > Nucleotide metabolism

[Pyrimidine degradation, uracil => beta-alanine, thymine => 3-aminoisobutanoate (module M00046, complete in this genome)]
(1) Uracil <=> 5,6-Dihydrouracil. 5,6-Dihydrouracil + NAD+ <=> Uracil + NADH + H+ (R00977, EC 1.3.1.1). Catalysed by dihydropyrimidine dehydrogenase (NAD+) subunit PreT: DM42_7360; dihydropyrimidine dehydrogenase (NAD+) subunit PreA: DM42_7359.
(2) 5,6-Dihydrouracil <=> 3-Ureidopropionate. 5,6-Dihydrouracil + H2O <=> 3-Ureidopropionate (R02269, EC 3.5.2.2). Catalysed by dihydropyrimidinase: hydA (DM42_7357).
(3) 3-Ureidopropionate => beta-Alanine. 3-Ureidopropionate + H2O <=> beta-Alanine + CO2 + Ammonia (R00905, EC 3.5.1.6). Catalysed by beta-ureidopropionase / N-carbamoyl-L-amino-acid hydrolase: DM42_3869, DM42_467, DM42_4791, DM42_6619, DM42_7361.
(4) New starting compound: Thymine <=> (R)-5,6-Dihydrothymine. (R)-5,6-Dihydrothymine + NAD+ <=> Thymine + NADH + H+ (R11026, EC 1.3.1.1). Catalysed by dihydropyrimidine dehydrogenase (NAD+) subunit PreT: DM42_7360; dihydropyrimidine dehydrogenase (NAD+) subunit PreA: DM42_7359.
(5) (R)-5,6-Dihydrothymine <=> (R)-3-Ureidoisobutyrate. (R)-5,6-Dihydrothymine + H2O <=> (R)-3-Ureidoisobutyrate (R03055, EC 3.5.2.2). Catalysed by dihydropyrimidinase: hydA.
(6) (R)-3-Ureidoisobutyrate => (R)-3-Amino-2-methylpropanoate. (R)-3-Ureidoisobutyrate + H2O <=> (R)-3-Amino-2-methylpropanoate + CO2 + Ammonia (R04666, EC 3.5.1.6). Catalysed by beta-ureidopropionase / N-carbamoyl-L-amino-acid hydrolase: DM42_3869, DM42_467, DM42_4791, DM42_6619, DM42_7361.

[Pyrimidine deoxyribonucleotide biosynthesis, UDP => dTTP (module M00938, complete in this genome)]
(1) UDP => dUDP. dUDP + Thioredoxin disulfide + H2O <=> Thioredoxin + UDP (R02018, EC 1.17.4.1). Catalysed by ribonucleoside-diphosphate reductase alpha chain: DM42_1245, DM42_4848; ribonucleoside-diphosphate reductase beta chain: DM42_1244.
(2) dUDP <=> dUTP. ATP + dUDP <=> ADP + dUTP (R02331, EC 2.7.4.6). Catalysed by nucleoside-diphosphate kinase: DM42_3285.
(3) dUTP => dUMP. dUTP + H2O <=> dUMP + Diphosphate (R02100, EC 3.6.1.23). Catalysed by dUTP diphosphatase: dut (DM42_2552).
(4) dUMP => dTMP. dUMP + 5,10-Methylenetetrahydrofolate <=> Dihydrofolate + dTMP (R02101, EC 2.1.1.45). Catalysed by thymidylate synthase: thyA (DM42_742).
(5) dTMP => dTDP. ATP + dTMP <=> ADP + dTDP (R02094, EC 2.7.4.9). Catalysed by dTMP kinase: tmk (DM42_3208).
(6) dTDP <=> dTTP. ATP + dTDP <=> ADP + dTTP (R02093, EC 2.7.4.6). Catalysed by nucleoside-diphosphate kinase: DM42_3285.

[Pyrimidine ribonucleotide biosynthesis, UMP => UDP/UTP,CDP/CTP (module M00052, complete in this genome)]
(1) UMP <=> UDP. ATP + UMP <=> ADP + UDP (R00158, EC 2.7.4.22). Catalysed by uridylate kinase: pyrH (DM42_3081).
(2) UDP <=> UTP. ATP + UDP <=> ADP + UTP (R00156, EC 2.7.4.6). Catalysed by nucleoside-diphosphate kinase: DM42_3285.
(3) UTP => CTP. ATP + UTP + Ammonia <=> ADP + Orthophosphate + CTP (R00571, EC 6.3.4.2). Catalysed by CTP synthase: pyrG (DM42_2979). Alternatively: ATP + UTP + L-Glutamine + H2O <=> ADP + Orthophosphate + CTP + L-Glutamate (R00573, EC 6.3.4.2). Catalysed by CTP synthase: pyrG.
(4) CTP <=> CDP. ATP + CDP <=> ADP + CTP (R00570, EC 2.7.4.6). Catalysed by nucleoside-diphosphate kinase: DM42_3285.

[Deoxyribonucleotide biosynthesis, ADP/GDP/CDP/UDP => dATP/dGTP/dCTP/dUTP (module M00053, complete in this genome)]
(1) ADP => dADP. dADP + Thioredoxin disulfide + H2O <=> Thioredoxin + ADP (R02017, EC 1.17.4.1). Catalysed by ribonucleoside-diphosphate reductase alpha chain: DM42_1245, DM42_4848; ribonucleoside-diphosphate reductase beta chain: DM42_1244.
(2) dADP => dATP. ATP + dADP <=> ADP + dATP (R01137, EC 2.7.4.6). Catalysed by nucleoside-diphosphate kinase: DM42_3285.
(3) New starting compound: GDP => dGDP. dGDP + Thioredoxin disulfide + H2O <=> GDP + Thioredoxin (R02019, EC 1.17.4.1). Catalysed by ribonucleoside-diphosphate reductase alpha chain: DM42_1245, DM42_4848; ribonucleoside-diphosphate reductase beta chain: DM42_1244.
(4) dGDP => dGTP. ATP + dGDP <=> ADP + dGTP (R01857, EC 2.7.4.6). Catalysed by nucleoside-diphosphate kinase: DM42_3285.
(5) New starting compound: CDP => dCDP. dCDP + Thioredoxin disulfide + H2O <=> Thioredoxin + CDP (R02024, EC 1.17.4.1). Catalysed by ribonucleoside-diphosphate reductase alpha chain: DM42_1245, DM42_4848; ribonucleoside-diphosphate reductase beta chain: DM42_1244.
(6) dCDP <=> dCTP. ATP + dCDP <=> ADP + dCTP (R02326, EC 2.7.4.6). Catalysed by nucleoside-diphosphate kinase: DM42_3285.
(7) New starting compound: UDP => dUDP. Reaction R02018 (DM42_1245, DM42_4848, DM42_1244), as in step 1 of module M00938.
(8) dUDP <=> dUTP. Reaction R02331 (DM42_3285), as in step 2 of module M00938.

[De novo pyrimidine biosynthesis, glutamine (+ PRPP) => UMP (module M00051, partly present)]
(1) L-Glutamine => Carbamoyl phosphate. 2 ATP + L-Glutamine + HCO3- + H2O <=> 2 ADP + Orthophosphate + L-Glutamate + Carbamoyl phosphate (R00575, EC 6.3.5.5). Catalysed by carbamoyl-phosphate synthase large subunit: carB (DM42_429); carbamoyl-phosphate synthase small subunit: carA (DM42_431).
(2) Carbamoyl phosphate => N-Carbamoyl-L-aspartate. Carbamoyl phosphate + L-Aspartate <=> Orthophosphate + N-Carbamoyl-L-aspartate (R01397, EC 2.1.3.2). Catalysed by aspartate carbamoyltransferase catalytic subunit: pyrB (DM42_5996), pyrB (DM42_963).
(3) N-Carbamoyl-L-aspartate <=> (S)-Dihydroorotate. (S)-Dihydroorotate + H2O <=> N-Carbamoyl-L-aspartate (R01993, EC 3.5.2.3). Catalysed by dihydroorotase: pyrC (DM42_1167), pyrC (DM42_5454), pyrC (DM42_962).
(4) (S)-Dihydroorotate <=> Orotate. (S)-Dihydroorotate + Quinone <=> Orotate + Hydroquinone (R01868, EC 1.3.5.2). Catalysed by dihydroorotate dehydrogenase: pyrD (DM42_139).
(5) Orotate + 5-Phospho-alpha-D-ribose 1-diphosphate <=> Orotidine 5'-phosphate. Orotidine 5'-phosphate + Diphosphate <=> Orotate + 5-Phospho-alpha-D-ribose 1-diphosphate (R01870, EC 2.4.2.10). Catalysed by orotate phosphoribosyltransferase: pyrE (DM42_1512).
(6) Orotidine 5'-phosphate => UMP. Orotidine 5'-phosphate <=> UMP + CO2 (R00965, EC 4.1.1.23). Catalysed by orotidine-5'-phosphate decarboxylase: pyrF (DM42_1216).

[Further reactions]
- 3-Oxopropanoate => 3-Hydroxypropanoate. 3-Hydroxypropanoate + NADP+ <=> 3-Oxopropanoate + NADPH + H+ (R09289, EC 1.1.1.-). Catalysed by 3-hydroxy acid dehydrogenase / malonic semialdehyde reductase: ydfG (DM42_1024).
- Uracil => UMP. UMP + Diphosphate <=> Uracil + 5-Phospho-alpha-D-ribose 1-diphosphate (R00966, EC 2.4.2.9). Catalysed by uracil phosphoribosyltransferase: upp (DM42_2768); pyrimidine operon attenuation protein / uracil phosphoribosyltransferase: DM42_964.
- UMP => Uridine. UMP + H2O <=> Uridine + Orthophosphate (R00963, EC 3.1.3.5). Catalysed by 5'-nucleotidase: DM42_4682; 5'/3'-nucleotidase: surE (DM42_3277), surE (DM42_4786).
- Uridine <=> Uracil. Uridine + Orthophosphate <=> Uracil + alpha-D-Ribose 1-phosphate (R01876, EC 2.4.2.2). Catalysed by purine/pyrimidine-nucleoside phosphorylase: DM42_6222.
- dUMP => dUDP. ATP + dUMP <=> ADP + dUDP (R02098, EC 2.7.4.9). Catalysed by dTMP kinase: tmk.
- dUMP => Deoxyuridine. dUMP + H2O <=> Deoxyuridine + Orthophosphate (R02102, EC 3.1.3.5). Catalysed by 5'-nucleotidase: DM42_4682; 5'/3'-nucleotidase: surE.
- Deoxyuridine <=> Uracil. Deoxyuridine + Orthophosphate <=> Uracil + 2-Deoxy-D-ribose 1-phosphate (R02484, EC 2.4.2.4). Catalysed by thymidine phosphorylase: deoA (DM42_7355).
- dTMP => Thymidine. dTMP + H2O <=> Thymidine + Orthophosphate (R01569, EC 3.1.3.5). Catalysed by 5'-nucleotidase: DM42_4682; 5'/3'-nucleotidase: surE.
- Thymidine <=> Thymine + 2-Deoxy-D-ribose 1-phosphate. Thymidine + Orthophosphate <=> Thymine + 2-Deoxy-D-ribose 1-phosphate (R01570, EC 2.4.2.2, 2.4.2.4). Catalysed by thymidine phosphorylase: deoA; purine/pyrimidine-nucleoside phosphorylase: DM42_6222.
- dTTP => dTMP. dTTP + H2O <=> dTMP + Diphosphate (R11323, EC 3.6.1.-). Catalysed by nucleoside triphosphate pyrophosphatase: maf (DM42_2761).
- UTP => UMP. UTP + H2O <=> UMP + Diphosphate (R00662, EC 3.6.1.-). Catalysed by nucleoside triphosphate pyrophosphatase: maf.
- CTP => CMP. CTP + H2O <=> CMP + Diphosphate (R00515, EC 3.6.1.-). Catalysed by nucleoside triphosphate pyrophosphatase: maf.
- Cytosine => Uracil. Cytosine + H2O <=> Uracil + Ammonia (R00974, EC 3.5.4.1). Catalysed by cytosine/creatinine deaminase: DM42_3629.
- Cytosine <=> Cytidine. Cytidine + Orthophosphate <=> Cytosine + alpha-D-Ribose 1-phosphate (R02296, EC 2.4.2.2). Catalysed by purine/pyrimidine-nucleoside phosphorylase: DM42_6222.
- CMP => Cytidine. CMP + H2O <=> Cytidine + Orthophosphate (R00511, EC 3.1.3.5). Catalysed by 5'-nucleotidase: DM42_4682; 5'/3'-nucleotidase: surE.
- CMP <=> CDP. ATP + CMP <=> ADP + CDP (R00512, EC 2.7.4.25). Catalysed by CMP/dCMP kinase: cmk (DM42_781).
- dCMP => Deoxycytidine. dCMP + H2O <=> Deoxycytidine + Orthophosphate (R01664, EC 3.1.3.5). Catalysed by 5'-nucleotidase: DM42_4682; 5'/3'-nucleotidase: surE.
- dCMP <=> dCDP. ATP + dCMP <=> ADP + dCDP (R01665, EC 2.7.4.25). Catalysed by CMP/dCMP kinase: cmk.
- 2'-Deoxy-5-hydroxymethylcytidine-5'-diphosphate => 2'-Deoxy-5-hydroxymethylcytidine-5'-triphosphate. 2'-Deoxy-5-hydroxymethylcytidine-5'-diphosphate + ATP <=> 2'-Deoxy-5-hydroxymethylcytidine-5'-triphosphate + ADP (R00139, EC 2.7.4.6). Catalysed by nucleoside-diphosphate kinase: DM42_3285.
- Deoxycytidine => Deoxyuridine. Deoxycytidine + H2O <=> Deoxyuridine + Ammonia (R02485, EC 3.5.4.5). Catalysed by cytidine deaminase: cdd (DM42_7354).
- dCTP => dUTP. dCTP + H2O <=> dUTP + Ammonia (R02325, EC 3.5.4.13). Catalysed by dCTP deaminase: dcd (DM42_2636).
- Cytidine => Uridine. Cytidine + H2O <=> Uridine + Ammonia (R01878, EC 3.5.4.5). Catalysed by cytidine deaminase: cdd.
- 5-Methylcytosine => Thymine. 5-Methylcytosine + H2O <=> Thymine + Ammonia (R01411, EC 3.5.4.1). Catalysed by cytosine/creatinine deaminase: DM42_3629.
- 2',3'-Cyclic UMP => 3'-UMP. 2',3'-Cyclic UMP + H2O <=> 3'-UMP (R03538, EC 3.1.4.16). Catalysed by 2',3'-cyclic-nucleotide 2'-phosphodiesterase / 3'-nucleotidase: cpdB (DM42_2170).
- 3'-UMP => Uridine. 3'-UMP + H2O <=> Uridine + Orthophosphate (R01877, EC 3.1.3.6). Catalysed by 2',3'-cyclic-nucleotide 2'-phosphodiesterase / 3'-nucleotidase: cpdB; 5'/3'-nucleotidase: surE.
- 2',3'-Cyclic CMP => 3'-CMP. 2',3'-Cyclic CMP + H2O <=> 3'-CMP (R03929, EC 3.1.4.16). Catalysed by 2',3'-cyclic-nucleotide 2'-phosphodiesterase / 3'-nucleotidase: cpdB.
- 3'-CMP => Cytidine. 3'-CMP + H2O <=> Cytidine + Orthophosphate (R02370, EC 3.1.3.6). Catalysed by 2',3'-cyclic-nucleotide 2'-phosphodiesterase / 3'-nucleotidase: cpdB; 5'/3'-nucleotidase: surE.

[Modules complete in this genome]
- Pyrimidine degradation, uracil => beta-alanine, thymine => 3-aminoisobutanoate (M00046)
- Pyrimidine ribonucleotide biosynthesis, UMP => UDP/UTP,CDP/CTP (M00052)
- Deoxyribonucleotide biosynthesis, ADP/GDP/CDP/UDP => dATP/dGTP/dCTP/dUTP (M00053)
- Pyrimidine deoxyribonucleotide biosynthesis, UDP => dTTP (M00938)
